AGORA2 Haemophilus paraphrohaemolyticus CCUG 3718: Purine synthesis
Organism: Haemophilus paraphrohaemolyticus CCUG 3718
12 reactions and 11 genes.
Reactions are grouped by the subsystem they have in other AGORA2 strains.

1. adenylsuccinate lyase (ADSL1r), EC 4.3.2.2
   N6-(1,2-Dicarboxyethyl)-AMP <-> AMP + Fumarate  (cytoplasm)
   Genes: B0184_RS06295
   Rhea 16856; KEGG R01083; MetaNetX MNXR95493

2. adenylosuccinate lyase (ADSL2r), EC 4.3.2.2
   (S)-2-[5-Amino-1-(5-phospho-D-ribosyl)imidazole-4-carboxamido]succinate <-> 5-Amino-1-(5-Phospho-D-ribosyl)imidazole-4-carboxamide + Fumarate  (cytoplasm)
   Genes: B0184_RS06295
   MetaNetX MNXR95494

3. Phosphoribosylaminoimidazolecarboxamide Formyltransferase (AICART), EC 2.1.2.3
   10-Formyltetrahydrofolate + 5-Amino-1-(5-Phospho-D-ribosyl)imidazole-4-carboxamide <-> 5-Formamido-1-(5-phospho-D-ribosyl)imidazole-4-carboxamide + 5,6,7,8-Tetrahydrofolate  (cytoplasm)
   Genes: B0184_RS00445 and B0184_RS00445
   Rhea 22195; KEGG R04560; MetaNetX MNXR95639

4. IMP Cyclohydrolase (IMPC), EC 2.1.2.3, 3.5.4.10
   H2O + IMP <-> 5-Formamido-1-(5-phospho-D-ribosyl)imidazole-4-carboxamide  (cytoplasm)
   Genes: B0184_RS00445 and B0184_RS00445
   Rhea 18448; KEGG R01127; MetaNetX MNXR100783

5. Glutamine Phosphoribosyldiphosphate Amidotransferase (GLUPRT), EC 2.4.2.14
   L-glutamine + H2O + 5-Phospho-alpha-D-ribose 1-diphosphate -> L-glutamate + Diphosphate + 5-Phospho-beta-D-ribosylamine  (cytoplasm)
   Genes: B0184_RS00485
   Rhea 14908; KEGG R01072; MetaNetX MNXR100287

6. phosphoribosylglycinamide synthetase (PRAGS), EC 6.3.4.13
   ATP + Glycine + 5-Phospho-beta-D-ribosylamine -> ADP + N1-(5-Phospho-D-ribosyl)glycinamide + H+ + phosphate  (cytoplasm)
   Genes: B0184_RS04890
   MetaNetX MNXR69784

7. phosphoribosylglycinamide formyltransferase, irreversible (GARFTi), EC 2.1.2.2
   10-Formyltetrahydrofolate + N1-(5-Phospho-D-ribosyl)glycinamide -> N2-Formyl-N1-(5-phospho-D-ribosyl)glycinamide + H+ + 5,6,7,8-Tetrahydrofolate  (cytoplasm)
   Genes: B0184_RS08955
   MetaNetX MNXR2551

8. Phosphoribosylformylglycinamidine Synthase (PRFGS), EC 6.3.5.3
   ATP + N2-Formyl-N1-(5-phospho-D-ribosyl)glycinamide + L-glutamine + H2O -> ADP + 2-(Formamido)-N1-(5-phospho-D-ribosyl)acetamidine + L-glutamate + H+ + phosphate  (cytoplasm)
   Genes: B0184_RS07980 and B0184_RS07980 and unknown gene
   MetaNetX MNXR103165

9. phosphoribosylaminoimidazole synthase (PRAIS), EC 6.3.3.1
   ATP + 2-(Formamido)-N1-(5-phospho-D-ribosyl)acetamidine -> ADP + 5-amino-1-(5-phospho-D-ribosyl)imidazole + 2 H+ + phosphate  (cytoplasm)
   Genes: B0184_RS08960
   MetaNetX MNXR103157

10. Phosphoribosylaminoimidazole carboxylase (AIRC4), EC 4.1.1.21
   5-amino-1-(5-phospho-D-ribosyl)imidazole + ATP + Bicarbonate -> 5-amino-1-(5-phospho-D-ribosyl)imidazole-4-carboxylate + ADP + H+ + phosphate  (cytoplasm)
   Genes: B0184_RS07015 and B0184_RS07025
   MetaNetX MNXR79878

11. phosphoribosylaminoimidazolesuccinocarboxamide synthase (PRASCSi), EC 6.3.2.6
   5-amino-1-(5-phospho-D-ribosyl)imidazole-4-carboxylate + L-aspartate + ATP -> (S)-2-[5-Amino-1-(5-phospho-D-ribosyl)imidazole-4-carboxamido]succinate + ADP + H+ + phosphate  (cytoplasm)
   Genes: B0184_RS02285
   MetaNetX MNXR103158

12. GAR transformylase-T (GART), EC 2.1.2.-
   ATP + Formate + N1-(5-Phospho-D-ribosyl)glycinamide -> ADP + N2-Formyl-N1-(5-phospho-D-ribosyl)glycinamide + H+ + phosphate  (cytoplasm)
   Genes: B0184_RS00630
   MetaNetX MNXR2552